One subsystem of 1547448.3 (emmamglass/ProbioticsAndWomensHealth), a genome-scale metabolic model of Arachnia rubra: 17 reactions and 22 genes.
The model file names no subsystems; reactions are grouped by the subsystem or pathway that their identifiers have in BiGG, VMH, KEGG or MetaCyc, so a group may be only a fragment of its pathway.
The model names genes by KEGG entries, such as ske:Sked_01910. These are probably homologs, not this organism's own genes.

reaction | equation | compartment | EC | gene rule | PMID
Manninotriose Galactohydrolase | Manninotriose + H2O <=> Galactose + Melibiose | cytosol | 3.2.1.22 | ske:Sked_01910 or ppc:HMPREF9154_1443 or ard:AXF14_00895 | -
Galactosylglycerol Galactohydrolase | Galactosylglycerol + H2O <=> Glycerol + Galactose | cytosol | 3.2.1.22 | ske:Sked_01910 or ppc:HMPREF9154_1443 or ard:AXF14_00895 | -
Melibiitol Galactohydrolase | Melibiitol + H2O <=> Sorbitol + Galactose | cytosol | 3.2.1.22 | ske:Sked_01910 or ppc:HMPREF9154_1443 or ard:AXF14_00895 | -
Epimelibiose Galactohydrolase | Epimelibiose + H2O <=> D-Mannose + Galactose | cytosol | 3.2.1.22 | ske:Sked_01910 or ppc:HMPREF9154_1443 or ard:AXF14_00895 | -
3-O-Alpha-D-Galactosyl-1D-Myo-Inositol Galactohydrolase | Galactinol + H2O <=> L-Inositol + Galactose | cytosol | 3.2.1.22 | ske:Sked_01910 or ppc:HMPREF9154_1443 or ard:AXF14_00895 | -
ATP:D-galactose 1-phosphotransferase | ATP + Galactose <=> D-Galactose 1-phosphate + ADP + H+ | cytosol | 2.7.1.6 | ppc:HMPREF9154_2429 or ppc:HMPREF9154_1399 | -
UDPglucose:alpha-D-galactose-1-phosphate uridylyltransferase | UDP-glucose + D-Galactose 1-phosphate <=> UDP-galactose + Glucose-1-phosphate | cytosol | 2.7.7.12 | psl:Psta_3211 | -
4-epimerase | UDP-glucose <=> UDP-galactose | cytosol | 5.1.3.2 | sls:SLINC_0245 or ppc:HMPREF9154_2481 or bgp:BGL_1c15090 or pot:E2E27_15480 or ssyi:EKG83_11525 or micb:MicB006_6136 | -
Melibiose Galactohydrolase | Melibiose + H2O <=> alpha-D-Galactose + ALPHA-D-GLUCOSE | cytosol | 3.2.1.22 | ske:Sked_01910 or ppc:HMPREF9154_1443 or ard:AXF14_00895 | -
R06070 | Melitose + H2O <=> Sucrose + alpha-D-Galactose | cytosol | 3.2.1.-, 3.2.1.22 | ske:Sked_01910 or ppc:HMPREF9154_1443 or ard:AXF14_00895 | -
Sucrose Alpha-Glucohydrolase | H2O + Sucrose <=> D-Fructose + ALPHA-D-GLUCOSE | cytosol | 3.2.1.10, 3.2.1.20, 3.2.1.26 | sro:Sros_3328 or ppc:HMPREF9154_2561 or ppc:HMPREF9154_0315 or sna:Snas_3307 | -
Lactose galactohydrolase | beta-Lactose + H2O <=> beta D-Galactose + ALPHA-D-GLUCOSE | cytosol | 3.2.1.108 | lrs:PX52LOC_03356 or alus:STSP2_02529 or acto:C3V41_08715 | -
R03634 | Stachyose + H2O <=> Melitose + alpha-D-Galactose | cytosol | 3.2.1.22 | ske:Sked_01910 or ppc:HMPREF9154_1443 or ard:AXF14_00895 | -
CTP:D-Tagatose 6-phosphate 1-phosphotransferase | CTP + D-Tagatose 6-phosphate <=> CDP + D-Tagatose 1,6-biphosphate + H+ | cytosol | 2.7.1.11 | ppc:HMPREF9154_1217 or ppc:HMPREF9154_1493 | -
ITP:D-Tagatose 6-phosphate 1-phosphotransferase | ITP + D-Tagatose 6-phosphate <=> H+ + IDP + D-Tagatose 1,6-biphosphate | cytosol | 2.7.1.11 | ppc:HMPREF9154_1217 or ppc:HMPREF9154_1493 | -
UTP:D-Tagatose 6-phosphate 1-phosphotransferase | UTP + D-Tagatose 6-phosphate <=> UDP + H+ + D-Tagatose 1,6-biphosphate | cytosol | 2.7.1.11 | ppc:HMPREF9154_1217 or ppc:HMPREF9154_1493 | -
ATP:D-tagatose-6-phosphate 1-phosphotransferase | ATP + D-Tagatose 6-phosphate <=> ADP + H+ + D-Tagatose 1,6-biphosphate | cytosol | 2.7.1.11, 2.7.1.144, 2.7.1.56 | ppc:HMPREF9154_1217 or ppc:HMPREF9154_0041 or ppc:HMPREF9154_1493 | -

Subsystem: Galactose metabolism